Pathway: Chloroalkane and chloroalkene degradation - Pseudomonas cimarronensis MAC6
KEGG pathway pcim00625
Organism: Pseudomonas cimarronensis MAC6 (Prokaryotes > Bacteria > other Gammaproteobacteria > Pseudomonadales)
Derived from the reference map by orthology, which does not show that the pathway is active here.
Only part of this genome's gene assignments is listed here.
Class: Metabolism > Xenobiotics biodegradation and metabolism

Reactions:
* Formaldehyde => Formate. Formaldehyde + NAD+ + H2O <=> Formate + NADH + H+ (R00604, EC 1.2.1.46). Catalysed by glutathione-independent formaldehyde dehydrogenase: fdhA (ACOCLD_00755).
